EMBL GEMs Streptococcus urinalis 2285 97: Citric Acid Cycle
Organism: Streptococcus urinalis 2285 97
4 reactions and 1 gene.
The model file names no subsystems; reactions are grouped by the subsystem or pathway that their identifiers have in BiGG, VMH, KEGG or MetaCyc, so a group may be only a fragment of its pathway.

1. Citrate lyase, EC 4.1.3.6
   Citrate -> Acetate + Oxaloacetate  (cytosol)

2. Malate dehydrogenase, EC 1.1.1.37
   L-Malate + NAD+ <-> H+ + NADH + Oxaloacetate  (cytosol)
   Genes: WP_006740479.1

3. FRD, EC 1.3.5.1
   FADH2 + Fumarate -> FAD + Succinate  (cytosol)

4. Ferredoxin oxidoreductase
   2-Oxoglutarate + CoA + Ferredoxin (oxidized form 4:2) -> CO2 + H+ + Succinyl-CoA + Ferredoxin (reduced form 4:2)  (cytosol)